Organism: Nannocystis poenicansa FL3, genome GCF_026965555.1 (Myxococcota); 8 of 12 orthologous groups of one pathway present.

- ribA, GTP cyclohydrolase II (COG0807; EC 3.5.4.25): O0S08_RS16215 (WP_269040056.1, 386 aa), O0S08_RS38255 (WP_269034412.1, 210 aa)
  GTP + 4 H2O = 2,5-diamino-6-hydroxy-4-(5-phosphoribosylamino)-pyrimidine + formate + 2 phosphate + 3 H(+)
- ArfB, 2-amino-5-formylamino-6-ribosylaminopyrimidin-4-one 5'-monophosphate deformylase (COG1402; EC 3.5.1.102): O0S08_RS35605 (WP_269033902.1, 592 aa), O0S08_RS40720 (WP_269034903.1, 258 aa)
  2-amino-5-formylamino-6-(5-phospho-D-ribosylamino)pyrimidin-4(3H)-one + H2O = 2,5-diamino-6-(1-D-ribosylamino)pyrimidin-4(3H)-one 5'-phosphate + formate + H(+)
- RibD1, Diaminohydroxyphosphoribosylaminopyrimidine deaminase (COG0117; EC 3.5.4.26): O0S08_RS16205 (WP_269040054.1, 411 aa)
  2,5-diamino-6-hydroxy-4-(5-phosphoribosylamino)-pyrimidine + H2O + H(+) = 5-amino-6-(5-phospho-D-ribosylamino)uracil + NH4(+)
- RibD2, 5-amino-6-(5-phosphoribosylamino)uracil reductase (COG1985; EC 1.1.1.193): O0S08_RS16205 (WP_269040054.1, 411 aa)
  5-amino-6-(5-phospho-D-ribitylamino)uracil + NADP(+) = 5-amino-6-(5-phospho-D-ribosylamino)uracil + NADPH + H(+)
- RibB, 3,4-dihydroxy-2-butanone 4-phosphate synthase (COG0108; EC 4.1.99.12): O0S08_RS16215 (WP_269040056.1, 386 aa)
  D-ribulose 5-phosphate = (2S)-2-hydroxy-3-oxobutyl phosphate + formate + H(+)
- RibE, 6,7-dimethyl-8-ribityllumazine synthase (COG0054; EC 2.5.1.78): O0S08_RS20955 (WP_276082610.1, 175 aa)
  (2S)-2-hydroxy-3-oxobutyl phosphate + 5-amino-6-(D-ribitylamino)uracil = 6,7-dimethyl-8-(1-D-ribityl)lumazine + phosphate + 2 H2O + H(+)
- RibC, Riboflavin synthase (COG0307; EC 2.5.1.9): O0S08_RS16210 (WP_269040055.1, 247 aa)
  2 6,7-dimethyl-8-(1-D-ribityl)lumazine + H(+) = 5-amino-6-(D-ribitylamino)uracil + riboflavin
- RibF1, FAD synthase (COG0196; EC 2.7.7.2): O0S08_RS43590 (WP_269035421.1, 331 aa)
  FMN + ATP + H(+) = FAD + diphosphate
Not found in this genome: gch3 (COG2429), RibCA (COG1731), RifK (COG1339), RibL (COG0615)

Pathway or system: Riboflavin/FAD biosynthesis.
